UMP biosynthesis via de novo pathway in Drosophila pseudoobscura pseudoobscura

Class: Pyrimidine metabolism. Proteins placed by automatic annotation (unreviewed entries).

Sub-pathway: (S)-dihydroorotate from bicarbonate
Step 2 of 3: aspartate carbamoyltransferase (EC 2.1.3.2); carbamoyl-phosphate synthase (glutamine-hydrolyzing) (EC 6.3.5.5); dihydroorotase (EC 3.5.2.3); carbamoyl-phosphate synthase (ammonia) (EC 6.3.4.16); glutaminase (EC 3.5.1.2). Genes: r (Q29HK5)
  carbamoyl phosphate + L-aspartate = N-carbamoyl-L-aspartate + phosphate + H(+) [RHEA:20013]
  hydrogencarbonate + L-glutamine + 2 ATP + H2O = carbamoyl phosphate + L-glutamate + 2 ADP + phosphate + 2 H(+) [RHEA:18633]
  (S)-dihydroorotate + H2O = N-carbamoyl-L-aspartate + H(+) [RHEA:24296]
  hydrogencarbonate + NH4(+) + 2 ATP = carbamoyl phosphate + 2 ADP + phosphate + 2 H(+) [RHEA:18029]
  L-glutamine + H2O = L-glutamate + NH4(+) [RHEA:15889]

Sub-pathway: orotate from (S)-dihydroorotate (quinone route)
Step 1 of 1: dihydroorotate dehydrogenase (quinone) (EC 1.3.5.2). Genes: Dhod (A0A6I8UQC0)
  (S)-dihydroorotate + a quinone = orotate + a quinol [RHEA:30187]

Not placed at a step:
Member: dihydropyrimidine dehydrogenase (NADP(+)) (EC 1.3.1.2). Genes: su(r) (Q29IG0)
  5,6-dihydrouracil + NADP(+) = uracil + NADPH + H(+) [RHEA:18093]
Other members. Genes: r-l (A0A6I8US46)
